EMBL GEMs Sphaerotilus natans subsp natans DSM 6575: Methionine Metabolism
Organism: Sphaerotilus natans subsp natans DSM 6575
15 reactions and 11 genes.
The model file names no subsystems; reactions are grouped by the subsystem or pathway that their identifiers have in BiGG, VMH, KEGG or MetaCyc, so a group may be only a fragment of its pathway.

reaction | equation | compartment | EC | gene rule | PMID
HSERTA: Homoserine O trans acetylase | Acetyl-CoA + L-Homoserine ⇌ CoA + O Acetyl L homoserine | cytosol | 2.3.1.31 | WP_037481606.1 and WP_037481625.1 | -
AHSERL2: O acetylhomoserine  thiol  lyase | Hydrogen sulfide + O Acetyl L homoserine → Acetate + H+ + L-Homocysteine | cytosol | 2.5.1.49 | WP_037481976.1 | -
AHCi: Adenosylhomocysteinase | S-Adenosyl-L-homocysteine + H2O ⇌ Adenosine + L-Homocysteine | cytosol | 3.3.1.1 | WP_037479877.1 | -
HCYSMT: Homocysteine S-methyltransferase | S-Adenosyl-L-methionine + L-Homocysteine → S-Adenosyl-L-homocysteine + H+ + L-Methionine | cytosol | 2.1.1.10 | WP_051631556.1 | -
AHCYSNS: S-adenosylhomocysteine nucleosidase | S-Adenosyl-L-homocysteine + H2O → Adenine + S-Ribosyl-L-homocysteine | cytosol | 3.2.2.9 | WP_051631901.1 | -
METAT: Methionine adenosyltransferase | ATP + H2O + L-Methionine → S-Adenosyl-L-methionine + Phosphate + Diphosphate | cytosol | 2.5.1.6 | WP_037479762.1 | -
METGL: Methionine g lyase | H2O + L-Methionine → 2-Oxobutanoate + Ammonium + Methanethiol | cytosol | 4.4.1.11 | WP_037478367.1 | -
METS: Methionine synthase | 5-Methyltetrahydrofolate + L-Homocysteine → H+ + L-Methionine + 5,6,7,8-Tetrahydrofolate | cytosol | 2.1.1.13 | WP_081837971.1 | -
METS_1: METS | 5-Methyltetrahydrofolate + L-Homocysteine → L-Methionine + 5,6,7,8-Tetrahydrofolate | cytosol | 2.1.1.13 | WP_081837971.1 | -
HSST: Homoserine O-succinyltransferase | L-Homoserine + Succinyl-CoA → CoA + O-Succinyl-L-homoserine | cytosol | 2.3.1.46 | - | -
SHSL1: O-succinylhomoserine lyase (L-cysteine) | L-Cysteine + O-Succinyl-L-homoserine → L-Cystathionine + H+ + Succinate | cytosol | 2.5.1.48 | WP_037478367.1 or (WP_037478367.1 and WP_037486027.1) | -
CYSTGL: Cystathionine g lyase | L-Cystathionine + H2O → 2-Oxobutanoate + L-Cysteine + Ammonium | cytosol | 4.4.1.1 | WP_037478367.1 | -
CYSTL: Cystathionine b-lyase | L-Cystathionine + H2O → L-Homocysteine + Ammonium + Pyruvate | cytosol | 4.4.1.8 | WP_037485631.1 | -
SHSL2r: O-succinylhomoserine lyase (H2S) | Hydrogen sulfide + O-Succinyl-L-homoserine → H+ + L-Homocysteine + Succinate | cytosol | 2.5.1.48 | WP_037478367.1 | -
SHSL4r: O succinylhomoserine lyase  elimination   reversible | H2O + O-Succinyl-L-homoserine → 2-Oxobutanoate + H+ + Ammonium + Succinate | cytosol | 4.2.99.9 | WP_037478367.1 or (WP_037478367.1 and WP_037486027.1) | -

Genes: WP_037479877.1, WP_051631901.1, WP_037481976.1, WP_037478367.1, WP_037485631.1, WP_051631556.1, WP_037481606.1, WP_037481625.1, WP_037479762.1, WP_081837971.1, WP_037486027.1